Organism: Dyella jiangningensis. Proteins placed by automatic annotation (unreviewed entries).

Member: UDP-N-acetylglucosamine diphosphorylase (EC 2.7.7.23); glucosamine-1-phosphate N-acetyltransferase (EC 2.3.1.157). Genes: glmU (CA260_19780, A0A328NXL7)
  N-acetyl-alpha-D-glucosamine 1-phosphate + UTP + H(+) = UDP-N-acetyl-alpha-D-glucosamine + diphosphate [RHEA:13509]
  alpha-D-glucosamine 1-phosphate + acetyl-CoA = N-acetyl-alpha-D-glucosamine 1-phosphate + CoA + H(+) [RHEA:13725]
Member: UDP-3-O-(3-hydroxymyristoyl)glucosamine N-acyltransferase (EC 2.3.1.191). Genes: lpxD (CA260_05915, A0A328P9F2)
  a UDP-3-O-[(3R)-3-hydroxyacyl]-alpha-D-glucosamine + a (3R)-hydroxyacyl-[ACP] = a UDP-2-N,3-O-bis[(3R)-3-hydroxyacyl]-alpha-D-glucosamine + holo-[ACP] + H(+) [RHEA:53836]
Member: lipid-A-disaccharide synthase (EC 2.4.1.182). Genes: lpxB (CA260_05900, A0A328P711)
  a lipid X + a UDP-2-N,3-O-bis[(3R)-3-hydroxyacyl]-alpha-D-glucosamine = a lipid A disaccharide + UDP + H(+) [RHEA:67828]

Pathway: LPS lipid A biosynthesis (bacterial outer membrane biogenesis) in Dyella jiangningensis.
